Organism: Brassica napus
Source: MapMan bin assignment (PLAZA 5.0)

Genes assigned to this bin (26):
C06p13200, A03p42100, C05p61070, A03p13300, A02p18750, C04p47230, A04p13460, A08p02580, A10p13940, A07p29780, C02p31130, A05p41820, C01p09390, C01p43030, A03p56470, C03p51540, C06p33990, A05p19460, C03p15570, C07p54690, A09p33860, C03p90230, C03p51530, A01p08350, A01p33660,
A03p42080

MapMan bin: Protein modification > phosphorylation > STE protein kinase superfamily > protein kinase (MAPKK)
Identifier: 18.4.2.1
Parent bin: Protein modification > phosphorylation > STE protein kinase superfamily
